dTDP-L-rhamnose biosynthesis II

Organism: Zea mays CML333
Source: MaizeGDB_E2P2_CML333 E2P2 pathway table (computationally predicted pathway/genome database)

Reactions in order:
1. dTTP + α-D-glucopyranose 1-phosphate + H+ => dTDP-α-D-glucose + diphosphate (EC 2.7.7.24; DTDPGLUCOSEPP-RXN)
   no enzyme is linked to this step in the database
2. dTDP-α-D-glucose => H2O + dTDP-4-dehydro-6-deoxy-α-D-glucopyranose (EC 4.2.1.46; DTDPGLUCDEHYDRAT-RXN)
   enzyme: dTDP-glucose 4,6-dehydratase, encoded by Zm00026ab264900
3. H+ + dTDP-4-dehydro-6-deoxy-α-D-glucopyranose + NADPH => dTDP-β-L-rhamnose + NADP+ (RXN-5461)
   no enzyme is linked to this step in the database

Genes (1): Zm00026ab264900

Identifier: PWY-3221
Pathway class: dTDP-L-Rhamnose-Biosynthesis
Evidence in the reference record: computational, experimental
References: PMID 15020741, 11554483

Summary (from the reference record of this pathway):
General Information: L-Rhamnose is a component of the plant cell wall pectic polysaccharides rhamnogalacturonan I and rhamnogalacturonan II and is also present in diverse secondary metabolites incliding anthocyanins, flavonoids and triterpenoids. Rhamnosyl transferases have been shown to utilize UDP-β-L-rhamnose as the donor substrate [PMID 1939145, 15020741], although in mung bean (Vigna radiata), both dTDP-β-L-Rhamnose and UDP-β-L-rhamnose were reported to act as sugar donors for the rhamnosylation of flavonoids [PMID 13864832]. In general UDP-D-glucose is used in plants rather than dTDP-D-glucose as a precursor in the de novo synthesis of L-rhamnose. Pathway Characteristics: Compared to the bacterial biosynthesis pathway of dTDP-L-rhamnose from dTDP-D-glucose which involves three enzymes (dehydratase, epimerase and reductase, see dTDP-L-rhamnose biosynthesis I in MetaCyc), its plant homologue only has two steps, the latter two enzymatic activities (epimerase and reductase) being performed by one unique enzyme, NRS/ER [PMID 15020741]. To date the existence of a dTDP-D-glucose-4,6-dehydratase has not been experimentally proven in plants.
